# Glycine, serine and threonine metabolism - Psychroflexus torquis
KEGG pathway ptq00260
Organism: Psychroflexus torquis (Prokaryotes > Bacteria > Bacteroidota > Psychroflexus)
Derived from the reference map by orthology, which does not show that the pathway is active here.
Class: Metabolism > Amino acid metabolism

[Threonine biosynthesis, aspartate => homoserine => threonine (module M00018, complete in this genome)]
1) L-Aspartate => 4-Phospho-L-aspartate. ATP + L-Aspartate <=> ADP + 4-Phospho-L-aspartate (R00480, EC 2.7.2.4). Catalysed by aspartate kinase: P700755_002469; bifunctional aspartokinase / homoserine dehydrogenase 1: P700755_000070.
2) 4-Phospho-L-aspartate => L-Aspartate 4-semialdehyde. L-Aspartate 4-semialdehyde + Orthophosphate + NADP+ <=> 4-Phospho-L-aspartate + NADPH + H+ (R02291, EC 1.2.1.11). Catalysed by aspartate-semialdehyde dehydrogenase: P700755_002020.
3) L-Aspartate 4-semialdehyde <=> L-Homoserine. L-Homoserine + NAD+ <=> L-Aspartate 4-semialdehyde + NADH + H+ (R01773, EC 1.1.1.3). Catalysed by homoserine dehydrogenase: P700755_001338; bifunctional aspartokinase / homoserine dehydrogenase 1: P700755_000070. Alternatively: L-Homoserine + NADP+ <=> L-Aspartate 4-semialdehyde + NADPH + H+ (R01775, EC 1.1.1.3). Catalysed by homoserine dehydrogenase: P700755_001338; bifunctional aspartokinase / homoserine dehydrogenase 1: P700755_000070.
4) L-Homoserine => O-Phospho-L-homoserine. ATP + L-Homoserine <=> ADP + O-Phospho-L-homoserine (R01771, EC 2.7.1.39). Catalysed by homoserine kinase: P700755_000069.
5) O-Phospho-L-homoserine => L-Threonine. O-Phospho-L-homoserine + H2O <=> L-Threonine + Orthophosphate (R01466, EC 4.2.3.1). Catalysed by threonine synthase: P700755_000068.

[Glycine cleavage system (module M00621, complete in this genome)]
1) Glycine + Lipoylprotein <=> [Protein]-S8-aminomethyldihydrolipoyllysine + CO2 (R03425, EC 1.4.4.2). Catalysed by glycine cleavage system P protein (glycine dehydrogenase): P700755_002528.
2) [Protein]-S8-aminomethyldihydrolipoyllysine + Tetrahydrofolate <=> Dihydrolipoylprotein + 5,10-Methylenetetrahydrofolate + Ammonia (R04125, EC 2.1.2.10). Catalysed by glycine cleavage system T protein (aminomethyltransferase): P700755_000191.
3) Dihydrolipoylprotein => Lipoylprotein. Dihydrolipoylprotein + NAD+ <=> Lipoylprotein + NADH + H+ (R03815, EC 1.8.1.4). Catalysed by dihydrolipoyl dehydrogenase: P700755_003260, P700755_003352.
4) From the substrate of step 2: Glycine + Tetrahydrofolate => Ammonia + 5,10-Methylenetetrahydrofolate. Glycine + Tetrahydrofolate + NAD+ <=> 5,10-Methylenetetrahydrofolate + Ammonia + CO2 + NADH + H+ (R01221, EC 1.4.1.27). Catalysed by glycine cleavage system P protein (glycine dehydrogenase): P700755_002528; dihydrolipoyl dehydrogenase: P700755_003260, P700755_003352; glycine cleavage system T protein (aminomethyltransferase): P700755_000191; glycine cleavage system H protein: P700755_002176.

[Serine biosynthesis, glycerate-3P => serine (module M00020, partly present)]
1) 3-Phospho-D-glycerate <=> 3-Phosphonooxypyruvate. 3-Phospho-D-glycerate + NAD+ <=> 3-Phosphonooxypyruvate + NADH + H+ (R01513, EC 1.1.1.95). Catalysed by D-3-phosphoglycerate dehydrogenase / 2-oxoglutarate reductase: P700755_001066, P700755_001319, P700755_003849.
2) 3-Phosphonooxypyruvate <=> O-Phospho-L-serine. O-Phospho-L-serine + 2-Oxoglutarate <=> 3-Phosphonooxypyruvate + L-Glutamate (R04173, EC 2.6.1.52). Catalysed by phosphoserine aminotransferase: P700755_003848.
3) O-Phospho-L-serine => L-Serine. Reaction R00582. No gene is listed for this step.

[Further reactions]
* Glycine <=> L-Serine. 5,10-Methylenetetrahydrofolate + Glycine + H2O <=> Tetrahydrofolate + L-Serine (R00945, EC 2.1.2.1). Catalysed by glycine hydroxymethyltransferase: P700755_000499.
* L-Serine => Pyruvate. L-Serine <=> Pyruvate + Ammonia (R00220, EC 4.3.1.17, 4.3.1.19). Catalysed by L-serine dehydratase: P700755_000363, P700755_002873; threonine dehydratase: P700755_000063.
* L-Serine + L-Homocysteine => L-Cystathionine. L-Serine + L-Homocysteine <=> L-Cystathionine + H2O (R01290, EC 4.2.1.22). Catalysed by cystathionine beta-synthase: P700755_000665, P700755_003414.
* L-Threonine <=> Glycine. L-Threonine <=> Glycine + Acetaldehyde (R00751, EC 4.1.2.48). Catalysed by threonine aldolase: P700755_000504.
* Glycine <=> L-2-Amino-3-oxobutanoic acid. Acetyl-CoA + Glycine <=> CoA + L-2-Amino-3-oxobutanoic acid (R00371, EC 2.3.1.29). Catalysed by glycine C-acetyltransferase: P700755_001965, P700755_003415.
* Glycine <=> L-Allothreonine. L-Allothreonine <=> Glycine + Acetaldehyde (R06171, EC 4.1.2.48). Catalysed by threonine aldolase: P700755_000504.
* L-Allothreonine => L-2-Amino-3-oxobutanoic acid. L-Allothreonine + NADP+ <=> L-2-Amino-3-oxobutanoic acid + NADPH + H+ (R10851, EC 1.1.1.381). Catalysed by 3-hydroxy acid dehydrogenase / malonic semialdehyde reductase: P700755_000248.
* L-Threonine => 2-Oxobutanoate. L-Threonine <=> 2-Oxobutanoate + Ammonia (R00996, EC 4.3.1.19). Catalysed by threonine dehydratase: P700755_000063.
* L-Serine => L-Cysteine. L-Serine + Hydrogen sulfide <=> L-Cysteine + H2O (R00891, EC 4.2.1.22). Catalysed by cystathionine beta-synthase: P700755_000665, P700755_003414.
* L-Serine => Phosphatidylserine. CDP-diacylglycerol + L-Serine <=> CMP + Phosphatidylserine (R01800, EC 2.7.8.8). Catalysed by CDP-diacylglycerol---serine O-phosphatidyltransferase: P700755_002883.
* L-Serine => L-Tryptophan. L-Serine + Indoleglycerol phosphate <=> L-Tryptophan + D-Glyceraldehyde 3-phosphate + H2O (R02722, EC 4.2.1.20). Catalysed by tryptophan synthase alpha chain: P700755_002555; tryptophan synthase beta chain: P700755_002554.
* D-Glycerate <=> Hydroxypyruvate. D-Glycerate + NAD+ <=> Hydroxypyruvate + NADH + H+ (R01388, EC 1.1.1.81). Catalysed by glyoxylate/hydroxypyruvate reductase: P700755_003113.
* D-Glycerate <=> Hydroxypyruvate. D-Glycerate + NADP+ <=> Hydroxypyruvate + NADPH + H+ (R01392, EC 1.1.1.79, 1.1.1.81). Catalysed by glyoxylate/hydroxypyruvate reductase: P700755_003113.
* D-Glycerate => 2-Phospho-D-glycerate. D-Glycerate + ATP <=> 2-Phospho-D-glycerate + ADP (R08572, EC 2.7.1.165). Catalysed by glycerate 2-kinase: P700755_001194.
* 2-Phospho-D-glycerate <=> 3-Phospho-D-glycerate (R01518, EC 5.4.2.12). Catalysed by 2,3-bisphosphoglycerate-independent phosphoglycerate mutase: P700755_000607.

[Modules complete in this genome]
* Threonine biosynthesis, aspartate => homoserine => threonine (M00018)
* Glycine cleavage system (M00621)
